Pathway: Chloroalkane and chloroalkene degradation - Sphingomonas changnyeongensis
KEGG pathway schy00625
Organism: Sphingomonas changnyeongensis (Prokaryotes > Bacteria > Alphaproteobacteria > Sphingomonas)
Derived from the reference map by orthology, which does not show that the pathway is active here.
Class: Metabolism > Xenobiotics biodegradation and metabolism

Reactions:
* Chloroacetaldehyde => Chloroacetic acid. Chloroacetaldehyde + NAD+ + H2O <=> Chloroacetic acid + NADH + H+ (R05286, EC 1.2.1.3). Catalysed by aldehyde dehydrogenase (NAD+): GVO57_08870.
* trans-3-Chloro-2-propene-1-ol => trans-3-Chloroallyl aldehyde. trans-3-Chloro-2-propene-1-ol + NAD+ <=> trans-3-Chloroallyl aldehyde + NADH + H+ (R05233, EC 1.1.1.1). Catalysed by S-(hydroxymethyl)glutathione dehydrogenase / alcohol dehydrogenase: GVO57_04275, GVO57_12250; alcohol dehydrogenase, propanol-preferring: adhP (GVO57_02055).
* trans-3-Chloroallyl aldehyde => trans-3-Chloroacrylic acid. trans-3-Chloroallyl aldehyde + H2O <=> trans-3-Chloroacrylic acid + 2 H+ (R05237, EC 1.2.1.3). Catalysed by aldehyde dehydrogenase (NAD+): GVO57_08870.
* cis-3-Chloro-2-propene-1-ol => cis-3-Chloroallyl aldehyde. cis-3-Chloro-2-propene-1-ol + NAD+ <=> cis-3-Chloroallyl aldehyde + NADH + H+ (R05234, EC 1.1.1.1). Catalysed by S-(hydroxymethyl)glutathione dehydrogenase / alcohol dehydrogenase: GVO57_04275, GVO57_12250; alcohol dehydrogenase, propanol-preferring: adhP.
* cis-3-Chloroallyl aldehyde => cis-3-Chloroacrylic acid. cis-3-Chloroallyl aldehyde + H2O <=> cis-3-Chloroacrylic acid + 2 H+ (R05238, EC 1.2.1.3). Catalysed by aldehyde dehydrogenase (NAD+): GVO57_08870.
